A KEGG organism pathway
Organism: Pandoraea vervacti (Prokaryotes > Bacteria > Betaproteobacteria > Pandoraea)
Genes are placed on KEGG's reference pathway by orthology. The organism may not use every step.

Reaction sequence 1
Step 1: L-Aspartate => Iminoaspartate. L-Aspartate + Oxygen <=> Iminoaspartate + Hydrogen peroxide (R00481, EC 1.4.3.16). Catalysed by L-aspartate oxidase: UC34_19240. Alternatively: L-Aspartate + NAD+ <=> Iminoaspartate + NADH + H+ (R07410, EC 1.4.1.21). Catalysed by aspartate dehydrogenase: UC34_05990. Alternatively: L-Aspartate + NADP+ <=> Iminoaspartate + NADPH + H+ (R07407, EC 1.4.1.21). Catalysed by aspartate dehydrogenase: UC34_05990.
Step 2: Iminoaspartate => Quinolinate. Quinolinate + 2 H2O + Orthophosphate <=> Iminoaspartate + Glycerone phosphate (R04292, EC 2.5.1.72). Catalysed by quinolinate synthase: UC34_19250.
Step 3: Quinolinate => Nicotinate D-ribonucleotide. Nicotinate D-ribonucleotide + Diphosphate + CO2 <=> Quinolinate + 5-Phospho-alpha-D-ribose 1-diphosphate (R03348, EC 2.4.2.19). Catalysed by nicotinate-nucleotide pyrophosphorylase (carboxylating): UC34_19245.
Step 4: Nicotinate D-ribonucleotide <=> Deamino-NAD+. ATP + Nicotinate D-ribonucleotide <=> Diphosphate + Deamino-NAD+ (R03005, EC 2.7.7.18). Catalysed by nicotinate-nucleotide adenylyltransferase: UC34_18810.
Step 5: Deamino-NAD+ => NAD+. ATP + Deamino-NAD+ + L-Glutamine + H2O <=> AMP + Diphosphate + NAD+ + L-Glutamate (R00257, EC 6.3.5.1). Catalysed by NAD+ synthase (glutamine-hydrolysing): UC34_06715.

Reaction sequence 2
Step 1: Nicotinate => 6-Hydroxynicotinate. Nicotinate + H2O + 2 Ferricytochrome <=> 6-Hydroxynicotinate + 2 Ferrocytochrome + 2 H+ (R09473, EC 1.17.2.1). Catalysed by nicotinate dehydrogenase subunit A: UC34_12660; nicotinate dehydrogenase subunit B: UC34_12630, UC34_12665.
Step 2: 6-Hydroxynicotinate => 2,5-Dihydroxypyridine. 6-Hydroxynicotinate + NADH + Oxygen + H+ <=> 2,5-Dihydroxypyridine + NAD+ + CO2 + H2O (R08764, EC 1.14.13.114). Catalysed by 6-hydroxynicotinate 3-monooxygenase: UC34_12655.
Step 3: 2,5-Dihydroxypyridine => N-Formylmaleamic acid. 2,5-Dihydroxypyridine + Oxygen <=> N-Formylmaleamic acid (R09125, EC 1.13.11.9). Catalysed by 2,5-dihydroxypyridine 5,6-dioxygenase: UC34_12640, UC34_17850.
Step 4: N-Formylmaleamic acid => Maleamate. N-Formylmaleamic acid + H2O <=> Maleamate + Formate (R09126, EC 3.5.1.106). Catalysed by N-formylmaleamate deformylase: UC34_12645.
Step 5: Maleamate => Maleic acid. Maleic acid + Ammonia <=> Maleamate + H2O (R03540, EC 3.5.1.107). Catalysed by maleamate amidohydrolase: UC34_12635.
Step 6: Maleic acid <=> Fumarate (R01087, EC 5.2.1.1). Catalysed by maleate isomerase: UC34_07155, UC34_12650.

Further reactions
  Succinate semialdehyde => Succinate. Succinate semialdehyde + NAD+ + H2O <=> Succinate + NADH + H+ (R00713, EC 1.2.1.16). Catalysed by succinate-semialdehyde dehydrogenase / glutarate-semialdehyde dehydrogenase: gabD (UC34_05095), gabD (UC34_05720), UC34_12600, gabD (UC34_17515).
  Succinate semialdehyde => Succinate. Succinate semialdehyde + NADP+ + H2O <=> Succinate + NADPH + H+ (R00714, EC 1.2.1.16, 1.2.1.79). Catalysed by succinate-semialdehyde dehydrogenase / glutarate-semialdehyde dehydrogenase: gabD, UC34_12600.
  Nicotinate D-ribonucleotide <=> Nicotinate. Nicotinate D-ribonucleotide + Diphosphate + ADP + Orthophosphate <=> Nicotinate + 5-Phospho-alpha-D-ribose 1-diphosphate + ATP + H2O + H+ (R01724, EC 6.3.4.21). Catalysed by nicotinate phosphoribosyltransferase: UC34_20355.
  Nicotinate D-ribonucleotide => Nicotinate D-ribonucleoside. Nicotinate D-ribonucleotide + H2O <=> Nicotinate D-ribonucleoside + Orthophosphate (R03346, EC 3.1.3.5). Catalysed by 5'-nucleotidase: UC34_04290; 5'/3'-nucleotidase: UC34_09770.
  Nicotinamide => Nicotinate. Nicotinamide + H2O <=> Nicotinate + Ammonia (R01268, EC 3.5.1.19). Catalysed by nicotinamidase/pyrazinamidase: UC34_13740.
  Nicotinamide D-ribonucleotide <=> NAD+. ATP + Nicotinamide D-ribonucleotide <=> Diphosphate + NAD+ (R00137, EC 2.7.7.18). Catalysed by nicotinate-nucleotide adenylyltransferase: UC34_18810.
  NAD+ => NADP+. ATP + NAD+ <=> ADP + NADP+ (R00104, EC 2.7.1.23). Catalysed by NAD+ kinase: UC34_19730.
  NAD+ <=> NADP+. NADPH + NAD+ + H+ <=> NADP+ + NADH + H+ (R13176, EC 7.1.1.1). Catalysed by proton-translocating NAD(P)+ transhydrogenase subunit alpha: UC34_04615, UC34_04620, UC34_06815, UC34_06820, UC34_07830, UC34_07835; proton-translocating NAD(P)+ transhydrogenase subunit beta: UC34_04610, UC34_06825, UC34_07840.
  Nicotinamide D-ribonucleotide => Nicotinate D-ribonucleotide. Nicotinamide D-ribonucleotide + H2O <=> Nicotinate D-ribonucleotide + Ammonia (R02322, EC 3.5.1.42). Catalysed by nicotinamide-nucleotide amidase: UC34_21425.
  Nicotinamide D-ribonucleotide => Nicotinamide-beta-riboside. Nicotinamide D-ribonucleotide + H2O <=> Nicotinamide-beta-riboside + Orthophosphate (R02323, EC 3.1.3.5). Catalysed by 5'-nucleotidase: UC34_04290; 5'/3'-nucleotidase: UC34_09770.

Name of this pathway: Nicotinate and nicotinamide metabolism - Pandoraea vervacti
KEGG pathway pve00760
Class: Metabolism > Metabolism of cofactors and vitamins

Modules complete in this genome
  NAD biosynthesis, aspartate => quinolinate => NAD (M00115)
  Nicotinate degradation, nicotinate => fumarate (M00622)
